# Cell division > plastid division > plastidic peptidoglycan system > UDP-N-acetylmuramic acid pentapeptide formation > enzyme MurD

Organism: Solanum lycopersicum
Source: MapMan bin assignment (MapMan store resource 539)

Genes assigned to this bin (1):
- LOC101254692 (uncharacterized LOC101254692)

Identifier: 13.5.5.2.2
Parent bin: Cell division > plastid division > plastidic peptidoglycan system > UDP-N-acetylmuramic acid pentapeptide formation
